Organism: Solanum tuberosum
Source: MapMan bin assignment (Mercator4 v7, UniTato)

Genes assigned to this bin (1):
- Soltu.DM.06G003900

MapMan bin: RNA biosynthesis > organellar gene expression machinery > plastid-encoded RNA polymerase (PEP) complex > regulatory co-factor components > component *(TAC16)
Identifier: 14.7.1.3.5
Parent bin: RNA biosynthesis > organellar gene expression machinery > plastid-encoded RNA polymerase (PEP) complex > regulatory co-factor components
